Organism: Cellulophaga fucicola. Proteins placed by automatic annotation (unreviewed entries).

Member: phosphatidylglycerol--prolipoprotein diacylglyceryl transferase (EC 2.5.1.145). Genes: lgt (SAMN05660313_01355, A0A1K1NTN0)
  L-cysteinyl-[prolipoprotein] + a 1,2-diacyl-sn-glycero-3-phospho-(1'-sn-glycerol) = an S-1,2-diacyl-sn-glyceryl-L-cysteinyl-[prolipoprotein] + sn-glycerol 1-phosphate + H(+) [RHEA:56712]

Pathway: lipoprotein biosynthesis (diacylglyceryl transfer) (protein modification) in Cellulophaga fucicola.
